Molybdopterin biosynthesis in Methanomethylovorans hollandica DSM 15978

Genome GCF_000328665.1 (Euryarchaeota); 11 of 12 orthologous groups present.

- ModA, ABC-type molybdate transport system, periplasmic component (COG0725): METHO_RS11115 (WP_015325638.1, 274 aa)
- ModB, ABC-type molybdate transport system, permease component (COG4149): METHO_RS11110 (WP_015325637.1, 222 aa)
- MoaA, GTP 3',8-cyclase MoaA (COG2896; EC 4.1.99.22): METHO_RS02275 (WP_015323901.1, 304 aa)
  GTP + AH2 + S-adenosyl-L-methionine = (8S)-3',8-cyclo-7,8-dihydroguanosine 5'-triphosphate + 5'-deoxyadenosine + L-methionine + A + H(+)
- MoaC, Molybdenum cofactor biosynthesis enzyme MoaC (COG0315; EC 4.6.1.17): METHO_RS00945 (WP_015323645.1, 159 aa)
  (8S)-3',8-cyclo-7,8-dihydroguanosine 5'-triphosphate = cyclic pyranopterin phosphate + diphosphate
- MoaE, Molybdopterin synthase catalytic subunit MoaE (COG0314; EC 2.8.1.12): METHO_RS03595 (WP_015324160.1, 277 aa)
  2 [molybdopterin-synthase sulfur-carrier protein]-C-terminal-Gly-aminoethanethioate + cyclic pyranopterin phosphate + H2O = molybdopterin + 2 [molybdopterin-synthase sulfur-carrier protein]-C-terminal Gly-Gly + 2 H(+)
- MoaD, Molybdopterin synthase sulfur carrier subunit MoaD (COG1977; EC 2.8.1.12): METHO_RS10665 (WP_015325554.1, 94 aa)
  2 [molybdopterin-synthase sulfur-carrier protein]-C-terminal-Gly-aminoethanethioate + cyclic pyranopterin phosphate + H2O = molybdopterin + 2 [molybdopterin-synthase sulfur-carrier protein]-C-terminal Gly-Gly + 2 H(+)
- MobA, Molybdopterin-guanine dinucleotide biosynthesis protein A (COG0746; EC 2.7.7.77): METHO_RS03890 (WP_015324216.1, 207 aa)
  Mo-molybdopterin + GTP + H(+) = Mo-molybdopterin guanine dinucleotide + diphosphate
- MobB, Molybdopterin-guanine dinucleotide biosynthesis adapter protein (COG1763): METHO_RS03595 (WP_015324160.1, 277 aa)
- ThiF, Molybdopterin biosynthesis adenylyltransferase (COG0476; EC 2.7.7.80): METHO_RS07575 (WP_015324953.1, 242 aa)
  [molybdopterin-synthase sulfur-carrier protein]-C-terminal Gly-Gly + ATP + H(+) = [molybdopterin-synthase sulfur-carrier protein]-C-terminal Gly-Gly-AMP + diphosphate
- MoeA, Molybdopterin Mo-transferase (COG0303; EC 2.10.1.1): METHO_RS10660 (WP_015325553.1, 396 aa), METHO_RS11025 (WP_015325621.1, 637 aa)
  adenylyl-molybdopterin + molybdate = Mo-molybdopterin + AMP + H(+)
- MoaB, Molybdopterin adenylyltransferase MoaB/MogA (COG0521; EC 2.7.7.75): METHO_RS10630 (WP_015325547.1, 181 aa)
  molybdopterin + ATP + H(+) = adenylyl-molybdopterin + diphosphate
Not found in this genome: ModC (COG4148)
